Organism: Olea europaea
Source: MapMan bin assignment (PLAZA 5.0)

Genes assigned to this bin (2):
- Oeu020065.1
- Oeu040028.1

MapMan bin: Lipid metabolism > glycerolipid biosynthesis > phosphatidylglycerol > phosphatidylglycerophosphate phosphatase (PGPP)
Identifier: 5.2.7.3
Parent bin: Lipid metabolism > glycerolipid biosynthesis > phosphatidylglycerol
